# miR-421 (seed UCAACAG)

Organism: Macaca mulatta
Source: TargetScanHuman 8.0
Method: default predictions from seed matches in 3' UTRs; a lower score predicts stronger repression; sites lie in this species' sequence aligned to the human 3' UTR, and genes are matched by the human symbol

Members: mml-miR-421 AUCAACAGACAUUAAUUGGGCGC

Cumulative weighted context++ score -0.4 or lower (25):
PPP1CC, PCLAF, TOMM34, ATOSA, NDFIP1, MED4, CLDN11, TXNRD1, CAPZA1, PRCC, ONECUT2, AKAP7, TOMM70A, EPSTI1, SCGB2A1, NRAS, CASP3, ARPP19, MRPS24, SPRY1, RASA1, BTG1, BEND4, GEMIN6, FLRT3

Score from -0.4 to -0.2 (87):
- TEX261 (testis expressed 261)
- ZNF638 (zinc finger protein 638)
- TMEM239 (transmembrane protein 239)
- SNX12 (sorting nexin 12)
- PDK3 (pyruvate dehydrogenase kinase 3)
- PACRGL (parkin coregulated like)
- FGF14 (fibroblast growth factor 14)
- VAMP7 (vesicle associated membrane protein 7)
- SOX4 (SRY-box transcription factor 4)
- NPAT (nuclear protein, coactivator of histone transcription)
- HMG20A (high mobility group 20A)
- HNRNPUL2 (heterogeneous nuclear ribonucleoprotein U like 2)
- ANKRD13C (ankyrin repeat domain 13C)
- EPB41L4B (erythrocyte membrane protein band 4.1 like 4B)
- ARHGEF9 (Cdc42 guanine nucleotide exchange factor 9)
- PP13439
- SNRNP70 (small nuclear ribonucleoprotein U1 subunit 70)
- AFF4 (ALF transcription elongation factor 4)
- JAKMIP2 (janus kinase and microtubule interacting protein 2)
- CPEB4 (cytoplasmic polyadenylation element binding protein 4)
- DNAJC27 (DnaJ heat shock protein family (Hsp40) member C27)
- PTAR1 (protein prenyltransferase alpha subunit repeat containing 1)
- TUBB2A (tubulin beta 2A class IIa)
- ZC3H12C (zinc finger CCCH-type containing 12C)
- ZNF706 (zinc finger protein 706)
- CNOT4 (CCR4-NOT transcription complex subunit 4)
- PABIR1 (PP2A Aalpha (PPP2R1A) and B55A (PPP2R2A) interacting phosphatase regulator 1)
- GRM8 (glutamate metabotropic receptor 8)
- MSI2 (musashi RNA binding protein 2)
- CUL4B (cullin 4B)
- TRAM2 (translocation associated membrane protein 2)
- PIGA (phosphatidylinositol glycan anchor biosynthesis class A)
- GSPT1 (G1 to S phase transition 1)
- EIF1AX (eukaryotic translation initiation factor 1A X-linked)
- FRS3 (fibroblast growth factor receptor substrate 3)
- SP8 (Sp8 transcription factor)
- MSL2 (MSL complex subunit 2)
- NFYA (nuclear transcription factor Y subunit alpha)
- LHX1 (LIM homeobox 1)
- LRRC4 (leucine rich repeat containing 4)
- NSUN4 (NOP2/Sun RNA methyltransferase 4)
- LZIC (leucine zipper and CTNNBIP1 domain containing)
- RDX (radixin)
- SRSF7 (serine and arginine rich splicing factor 7)
- DLX3 (distal-less homeobox 3)
- AFF3 (ALF transcription elongation factor 3)
- NABP1 (nucleic acid binding protein 1)
- NDUFC1 (NADH:ubiquinone oxidoreductase subunit C1)
- CRYZ (crystallin zeta)
- ELMOD1 (ELMO domain containing 1)
- SSR3 (signal sequence receptor subunit 3)
- RAD54B (RAD54 homolog B)
- PTGER2 (prostaglandin E receptor 2)
- GAN (gigaxonin)
- PGBD1 (piggyBac transposable element derived 1)
- IPO5 (importin 5)
- NPFFR1 (neuropeptide FF receptor 1)
- TLDC2 (TBC/LysM-associated domain containing 2)
- CORO2A (coronin 2A)
- RTL3 (retrotransposon Gag like 3)
- PCTP (phosphatidylcholine transfer protein)
- ARX (aristaless related homeobox)
- NKX6-1 (NK6 homeobox 1)
- SKIDA1 (SKI/DACH domain containing 1)
- FRRS1L (ferric chelate reductase 1 like)
- CSNK1A1 (casein kinase 1 alpha 1)
- CASP8 (caspase 8)
- IFRG15
- AURKA (aurora kinase A)
- PDE4B (phosphodiesterase 4B)
- MTA1 (metastasis associated 1)
- PAPPA (pappalysin 1)
- JARID2 (jumonji and AT-rich interaction domain containing 2)
- FGF10 (fibroblast growth factor 10)
- CTDSPL2 (CTD small phosphatase like 2)
- ZBTB11 (zinc finger and BTB domain containing 11)
- RASSF4 (Ras association domain family member 4)
- C1orf52
- SYT14 (synaptotagmin 14)
- DDX17 (DEAD-box helicase 17)
- BMF (Bcl2 modifying factor)
- TSN (translin)
- CASD1 (CAS1 domain containing 1)
- FMO2 (flavin containing dimethylaniline monoxygenase 2)
- CRIM1 (cysteine rich transmembrane BMP regulator 1)
- PPP4R2 (protein phosphatase 4 regulatory subunit 2)
- PRKAA2 (protein kinase AMP-activated catalytic subunit alpha 2)

Score weaker than -0.2, or not scored (327):
ABAT, ABCA9, ABI2, ABITRAM, AC005003.1, ACSL3, ADAM12, AGFG1, AGO1, AKAP1, AKR1D1, ANKRD17, ANKS1B, AP5M1, APBB2, APC2, APPBP2, APPL1, AQP6, ARB2A, ARFGEF1, ARGLU1, ARHGAP26, ARHGAP35, ARL4C,
ARMC8, ASAP1, ATAD2B, ATP8A2, ATXN1, ATXN3, BACH2, BCLAF1, BCOR, BLOC1S5, BMPR2, BTBD3, BTG2, C11orf30, C14H11orf87, C2H3orf38, C3orf14, C6orf141, CACNA1C, CAMK2D, CAPRIN1, CD109, CDC73, CDCA7, CDK20,
CFL2, CHAF1B, CHD2, CHD7, CLCC1, CLCN3, CLIP2, CMTM4, CNOT6L, COA4, CORO1C, CPLX1, CPNE4, CS, CTH, CUL3, CXorf23, CYP7B1, CYRIB, DCPS, DCUN1D1, DDA1, DDI2, DGKB, DGKH,
DHDDS, DMBT1, DNM3, DRGX, DTX1, DUSP16, DUSP3, EGFR, EIF2S2, EIF3M, ELAVL2, ELK3, ENAH, ENDOD1, ENOSF1, ENPP6, ENTPD1, ERCC6L2, ESCO1, ESS2, FAM151B, FAR1, FBXL16, FBXL17, FBXL4,
FCHSD2, FGF13, FNIP2, FRK, FSTL4, FUBP1, FZD8, G6PC3, GAS7, GCNT2, GID8, GJC1, GLIPR1, GNAQ, GNAT1, GPBP1, GPRIN3, GSE1, H1-0, HDIP1, HMGB2, HNRNPA0, HNRNPDL, HSBP1, HYCC2,
IGF2BP1, IGSF3, IL21R, IL6ST, INSC, IREB2, IRS1, ISCA2, KANSL1, KAT6A, KAT7, KCMF1, KCNA5, KCNJ10, KCNJ15, KDM2A, KDM5A, KIF3C, KLF8, KNTC1, KPNA4, KRAS, LARP4B, LDAF1, LDLRAD4,
LEF1, LHX9, LONRF3, LPGAT1, LRATD2, LSM10, MAP3K12, MAP3K2, MAP3K9, MAP7, MAPK1, MATCAP1, MCMBP, MED13, MEF2C, MEF2D, MEIS1, MEIS2, MELK, METTL8, MFSD6, MGAT5, MINOS1, MITF, MLLT6,
MPRIP, MTF1, MTOR, MUC20, MXI1, MYO1F, NAA50, NAA60, NCAM1, NCKAP1, NCOA7, NCS1, NFIB, NHLRC2, NIPBL, NLE1, NPHP3, NR2C2, NR3C2, NSUN3, NUFIP2, NUP37, NXN, OCIAD1, OPA1,
P2RY2, PAIP2B, PANK2, PANK3, PAPOLG, PCGF5, PCM1, PDCD4, PDGFRA, PDPK1, PGM3, PICALM, PIPOX, PLCL1, PLCXD3, PLXNA1, PLXNC1, POLQ, POLR3H, PPP2R2C, PPT1, PPTC7, PRCP, PRKD1, PRPF4,
PRRG4, PRUNE2, PTPRB, QTMAN, RAB15, RAB6B, RASAL2, RERE, RFC5, RIC3, RIPK1, ROCK1, RORA, RORB, RPRD1B, RPRD2, RPS6KA3, RRAGC, RRP15, RUNX1T1, S1PR2, SAMD12, SAP30L, SBNO1, SCOC,
SEPHS1, SERTAD4, SESN3, SFMBT1, SGIP1, SH3BP4, SH3GLB1, SIK3, SIRPA, SLC10A2, SLC18A2, SLC25A12, SLC25A46, SLC4A4, SLC8A2, SLIT1, SMARCD1, SNAP25, SNAP91, SND1, SOX6, SP3, SPATS2L, SPCS2, SPTY2D1,
SREK1, SRSF1, SRSF10, STAM2, STRN, STRN3, SUPT16H, SYT1, TAX1BP1, TBC1D13, TBC1D9, THAP2, THRB, TIMM8A, TLR4, TMEM185B, TMEM65, TNKS2, TOMM20, TOPBP1, TPRG1, TRAF6, TRPM7, TSC22D2, TTBK2,
TTC9, TUBB, UBE2B, UBE2O, UBN2, UHMK1, USP47, USP49, VAT1L, VEZF1, VMP1, WAC, WASF2, WDR7, YTHDF2, ZBTB10, ZC3H12A, ZC3H7A, ZCCHC14, ZMAT3, ZNF106, ZNF398, ZNF404, ZNF462, ZNF470,
ZNF652, ZNF654
